A KEGG organism pathway
Organism: Ktedonosporobacter rubrisoli (Prokaryotes > Bacteria > Chloroflexota > Ktedonosporobacter)
Projected from a reference pathway through KEGG orthologs, so not all of it need apply to this organism.

## Genes
- EPA93_47350: DUF4981 domain-containing protein [K01190; EC 3.2.1.23]
- EPA93_01740: beta-N-acetylglucosaminidase [K12373; EC 3.2.1.52]
- EPA93_32135: alpha-mannosidase [K01191; EC 3.2.1.24]
- EPA93_13540: alpha-mannosidase [K01191; EC 3.2.1.24]
- EPA93_19460: alpha-mannosidase [K01191; EC 3.2.1.24]
- EPA93_35915: glycoside hydrolase family 2 protein [K01192; EC 3.2.1.25]

The pathway described above: Other glycan degradation - Ktedonosporobacter rubrisoli
KEGG pathway kbs00511
Class: Metabolism > Glycan biosynthesis and metabolism
